MapMan bin: Vesicle trafficking > anterograde trafficking > vacuolar protein sorting > regulatory protein (COV1)
Species: Marchantia polymorpha
Database: MapMan bin assignment (MapMan store resource 538)
Identifier: 22.1.4.3
Parent bin: Vesicle trafficking > anterograde trafficking > vacuolar protein sorting

Genes assigned to this bin (2):
- mapoly0038s0012
- mapoly0046s0085
